One subsystem of AGORA2 Citrobacter youngae ATCC 29220, a genome-scale metabolic model of Citrobacter youngae ATCC 29220, version 2.01: 34 reactions and 41 genes.

1. 6-phospho-beta-glucosidase, EC 3.2.1.86
   H2O + Salicin 6-phosphate -> 2-(Hydroxymethyl)phenol + D-Glucose 6-phosphate  (cytosol)
   Genes: 500640.5.peg.2743 or 500640.5.peg.4299
   MetaNetX MNXR68225

2. alpha-D-Glucose 6-phosphate ketol-isomerase, EC 5.3.1.9
   D-Glucose 6-phosphate <-> beta-D-glucose 6-phosphate  (cytosol)
   Genes: 500640.5.peg.4393
   MetaNetX MNXR69084

3. beta-D-Glucose 6-phosphate ketol-isomerase, EC 5.3.1.9
   beta-D-glucose 6-phosphate <-> D-Fructose 6-phosphate  (cytosol)
   Genes: 500640.5.peg.4393
   MetaNetX MNXR82946

4. Phosphofructokinase, EC 2.7.1.11
   ATP + D-Fructose 6-phosphate -> ADP + D-Fructose 1,6-bisphosphate + H+  (cytosol)
   Genes: 500640.5.1316_23.peg or 500640.5.4634_22.peg
   MetaNetX MNXR102507

5. Fructose-Bisphosphate Aldolase, EC 4.1.2.13
   D-Fructose 1,6-bisphosphate <-> Dihydroxyacetone phosphate + Glyceraldehyde 3-phosphate  (cytosol)
   Genes: 500640.5.2243_4.peg or 500640.5.4326_5.peg
   Rhea 14732; KEGG R01068; MetaNetX MNXR99459

6. Triose-Phosphate Isomerase, EC 5.3.1.1
   Dihydroxyacetone phosphate <-> Glyceraldehyde 3-phosphate  (cytosol)
   Genes: 500640.5.4627_45.peg
   KEGG R01015; MetaNetX MNXR104918

7. Glyceraldehyde-3-Phosphate Dehydrogenase, EC 1.2.1.12, 1.2.1.59
   Glyceraldehyde 3-phosphate + NAD+ + phosphate <-> 3-Phospho-D-glyceroyl phosphate + H+ + NADH  (cytosol)
   Genes: 500640.5.1257_11.peg or 500640.5.1678_11.peg
   Rhea 10303; KEGG R01061; MetaNetX MNXR100040

8. Acylphosphatase, EC 3.6.1.7
   3-Phospho-D-glyceroyl phosphate + H2O -> 3-Phospho-D-glycerate + H+ + phosphate  (cytosol)
   Genes: 500640.5.peg.3463
   KEGG R01515; MetaNetX MNXR95410

9. Phosphoglycerate Kinase, EC 2.7.2.3
   3-Phospho-D-glycerate + ATP <-> 3-Phospho-D-glyceroyl phosphate + ADP  (cytosol)
   Genes: 500640.5.4327_30.peg or 500640.5.4328_30.peg
   Rhea 14804; KEGG R01512; MetaNetX MNXR102538

10. Phosphoglycerate Mutase, EC 5.4.2.1, 5.4.2.11, 5.4.2.12
   D-Glycerate 2-phosphate <-> 3-Phospho-D-glycerate  (cytosol)
   Genes: 500640.5.3255_33.peg or 500640.5.796_33.peg
   Rhea 15904; KEGG R01518; MetaNetX MNXR102547

11. Fructose-Bisphosphatase, EC 3.1.3.11
   D-Fructose 1,6-bisphosphate + H2O -> D-Fructose 6-phosphate + phosphate  (cytosol)
   Genes: 500640.5.4623_10.peg or 500640.5.589_8.peg
   MetaNetX MNXR99465

12. Glucose-6-Phosphate Isomerase, EC 5.3.1.9
   D-Glucose 6-phosphate <-> D-Fructose 6-phosphate  (cytosol)
   Genes: 500640.5.4393_27.peg
   MetaNetX MNXR102535

13. phosphoglucomutase, EC 5.4.2.2
   beta D-Glucose 1-phosphate <-> beta-D-glucose 6-phosphate  (cytosol)
   Genes: 500640.5.peg.1750
   MetaNetX MNXR6562

14. Phosphoglucomutase, EC 5.4.2.2, 5.4.2.5, 5.4.2.8
   D-Glucose 1-phosphate <-> D-Glucose 6-phosphate  (cytosol)
   Genes: 500640.5.peg.3192
   KEGG R08639; MetaNetX MNXR102548

15. Salicin 6 phosphate glucohydrolase, EC 3.2.1.86
   H2O + Salicin 6-phosphate -> 2-(Hydroxymethyl)phenol + beta-D-glucose 6-phosphate  (cytosol)
   Genes: 500640.5.peg.2743 or 500640.5.peg.4299
   MetaNetX MNXR54928

16. Arbutin 6-phosphate glucohydrolase, EC 3.2.1.86
   Arbutin 6-phosphate + H2O -> D-Glucose 6-phosphate + Hydroquinone  (cytosol)
   Genes: 500640.5.peg.2743 or 500640.5.peg.4299
   MetaNetX MNXR80352

17. Arbutin 6-phosphate glucohydrolase, EC 3.2.1.86
   Arbutin 6-phosphate + H2O -> beta-D-glucose 6-phosphate + Hydroquinone  (cytosol)
   Genes: 500640.5.peg.2743 or 500640.5.peg.4299
   MetaNetX MNXR79708

18. Acetyl Coenzyme A Synthetase, EC 6.2.1.1
   Acetate + ATP + CoA -> Acetyl-CoA + AMP + Diphosphate  (cytosol)
   Genes: 500640.5.peg.4442
   Rhea 23179; KEGG R00235; MetaNetX MNXR95413

19. pyruvate dehydrogenase (dihydrolipoamide) reversible, EC 2.3.1.12
   S-Acetyldihydrolipoamide + CoA <-> Acetyl-CoA + dihydrolipoamide  (cytosol)
   Genes: 500640.5.peg.916
   MetaNetX MNXR55828

20. pyruvate dehydrogenase (dihydrolipoamide dehydrogenase), EC 1.8.1.4
   dihydrolipoamide + NAD+ -> H+ + lipoamide + NADH  (cytosol)
   Genes: 500640.5.peg.917 or 500640.5.peg.917
   MetaNetX MNXR55548

21. alcohol dehydrogenase (ethanol), EC 1.1.1.1, 1.1.1.71
   Ethanol + NAD+ <-> Acetaldehyde + H+ + NADH  (cytosol)
   Genes: 500640.5.peg.1549 or 500640.5.peg.1723 or 500640.5.peg.1824 or 500640.5.peg.207 or 500640.5.peg.642
   Rhea 25293; KEGG R00754; MetaNetX MNXR95725

22. Thiamin diphosphate carboxylase
   Acetaldehyde + Thiamine diphosphate <-> Hydroxy ethyl Thiamin diphosphate  (cytosol)
   Genes: 500640.5.peg.2505
   MetaNetX MNXR73687

23. 6-phospho-beta-glucosidase, EC 3.2.1.86
   6-Phospho-beta-D-glucosyl-(1,4)-D-glucose + H2O -> D-Glucose 6-phosphate + D-glucose  (cytosol)
   Genes: 500640.5.peg.2743 or 500640.5.peg.4299
   MetaNetX MNXR93692

24. Glucose-1-phosphatase, EC 3.1.3.10
   D-Glucose 1-phosphate + H2O <-> D-glucose + phosphate  (cytosol)
   Genes: 500640.5.peg.3479
   MetaNetX MNXR93648

25. aldose 1-epimerase (glucose), reversible, EC 5.1.3.3
   beta D-glucose <-> D-glucose  (cytosol)
   Genes: 500640.5.peg.3256
   MetaNetX MNXR93728

26. Hexokinase (D-Glucose:ATP), EC 2.7.1.1, 2.7.1.2
   ATP + D-glucose -> ADP + D-Glucose 6-phosphate + H+  (cytosol)
   Genes: 500640.5.peg.2503 or 500640.5.peg.2919
   Rhea 17828; KEGG R00299; MetaNetX MNXR100612

27. Enolase, EC 4.2.1.11
   D-Glycerate 2-phosphate <-> H2O + Phosphoenolpyruvate  (cytosol)
   Genes: 500640.5.4186_3.peg
   Rhea 10167; KEGG R00658; MetaNetX MNXR97932

28. Pyruvate Kinase, EC 2.7.1.40
   ADP + H+ + Phosphoenolpyruvate -> ATP + Pyruvate  (cytosol)
   Genes: 500640.5.1372_36.peg or 500640.5.1960_36.peg
   Rhea 18160; KEGG R00200; MetaNetX MNXR103371

29. L-Lactate Dehydrogenase, EC 1.1.1.27
   L-lactate + NAD+ <-> H+ + NADH + Pyruvate  (cytosol)
   Genes: 500640.5.peg.190
   Rhea 23447; KEGG R00703; MetaNetX MNXR101040

30. phosphoenolpyruvate synthase, EC 2.7.9.2
   ATP + H2O + Pyruvate -> AMP + 2 H+ + Phosphoenolpyruvate + phosphate  (cytosol)
   Genes: 500640.5.peg.1342
   MetaNetX MNXR4414

31. fructose-1-phosphate kinase, EC 2.7.1.56
   ATP + D-Fructose 1-phosphate -> ADP + D-Fructose 1,6-bisphosphate + H+  (cytosol)
   Genes: 500640.5.peg.2311
   MetaNetX MNXR2301

32. glucose-1-phosphate adenylyltransferase, EC 2.7.7.27
   ATP + D-Glucose 1-phosphate + H+ -> ADP alpha-D-glucoside(2-) + Diphosphate  (cytosol)
   Genes: 500640.5.peg.350
   MetaNetX MNXR33815

33. ATPD-glucose 6-phosphotransferase, EC 2.7.1.1
   ATP + beta D-glucose -> ADP + beta-D-glucose 6-phosphate + H+  (cytosol)
   Genes: 500640.5.peg.2503
   MetaNetX MNXR5673

34. Phosphofructokinase, EC 2.7.1.11
   ATP + D-Tagatose 6-phosphate -> ADP + H+ + D-Tagatose 1,6-biphosphate  (cytosol)
   Genes: 500640.5.peg.2311 or 500640.5.peg.4634
   MetaNetX MNXR4173

Genes: 500640.5.peg.2743, 500640.5.peg.4299, 500640.5.peg.4442, 500640.5.peg.3463, 500640.5.peg.1549, 500640.5.peg.1723, 500640.5.peg.1824, 500640.5.peg.207, 500640.5.peg.642, 500640.5.4186_3.peg, 500640.5.2243_4.peg, 500640.5.4326_5.peg, 500640.5.4623_10.peg, 500640.5.589_8.peg, 500640.5.peg.2311, 500640.5.peg.3479, 500640.5.peg.4393, 500640.5.peg.3256, 500640.5.1257_11.peg, 500640.5.1678_11.peg, 500640.5.peg.350, 500640.5.peg.2503, 500640.5.peg.2919, 500640.5.peg.190, 500640.5.peg.916, 500640.5.peg.917, 500640.5.1316_23.peg, 500640.5.4634_22.peg, 500640.5.peg.4634, 500640.5.4393_27.peg, 500640.5.4327_30.peg, 500640.5.4328_30.peg, 500640.5.3255_33.peg, 500640.5.796_33.peg, 500640.5.peg.3192, 500640.5.peg.1750, 500640.5.peg.1342, 500640.5.1372_36.peg, 500640.5.1960_36.peg, 500640.5.peg.2505, 500640.5.4627_45.peg

Subsystem: Glycolysis/gluconeogenesis